3,8-divinyl-chlorophyllide a biosynthesis I (aerobic, light-dependent)

Organism: Saccharum spontaneum
Source: WildsugarcaneCyc enzyme list, placed on PMN pathways by enzyme name (computationally predicted pathway/genome database)

Identifier: CHLOROPHYLL-SYN
Synonyms: light-dependent aerobic 3,8-divinyl-chlorophyllide a biosynthesis I; light-dependent aerobic chlorophyllide a biosynthesis I
Pathway class: Chlorophyllide a Biosynthesis
Linked pathways: chlorophyllide a -> chlorophyll a biosynthesis I; uroporphyrinogen-III -> tetrapyrrole biosynthesis I (from glutamate)
Evidence in the reference record: computational, experimental
References: PMID 1392602, 7889936, 20127142, 8616232

Summary (from the reference record of this pathway):
General Information: Chlorophyll is a green photosynthetic pigment found in photosynthetic plants, algae, and bacteria. Its name is derived from ancient Greek: chloros = green and phyllon = leaf. Chlorophyll absorbs mostly in the blue and, to a lesser extent, red portions of the electromagnetic spectrum, hence its intense green color. There are several variants of chlorophyll (for example, see chlorophyll cycle for the biosynthesis of chlorophyll b and bacteriochlorophyll a biosynthesis for the biosynthesis of bacteriochlorophyll a). T This pathway describes the formation of chlorophyllide a, an important intermediate in the biosynthesis of all chlorophylls. About This Pathway The biosynthetic pathway of chlorophylls begins with the condensation of eight molecules of 5-aminolevulinate (ALA, originating from L-glutamate) to uroporphyrinogen-III, the first cyclic tetrapyrrole (see tetrapyrrole biosynthesis I (from glutamate)). This compound is then sequentially converted to protoporphyrin IX, which is the branch-point intermediate to hemes and chlorophylls. The incorporation of Mg2+ into protoporphyrin IX occurs at the next step, resulting in the formation of Mg-protoporphyrin (MgP). A methyl transferase subsequently converts MgP into magnesium-protoporphyrin IX 13-monomethyl ester (MgPMME), which is the substrate for a cyclase reaction, involving molecular oxygen. The cyclase forms 3,8-divinyl protochlorophyllide a, an intermediate that contains a fifth ring (ring E), characteristic of all chlorophylls. Finally, a combined action by 3,8-divinyl protochlorophyllide a 8-vinyl-reductase (NADPH) and protochlorophyllide oxidoreductase results in the light-dependent formation of chlorophyllide a. This biosynthetic pathway, which occurs in all aerobic photosynthetic organisms, has been described through genetic analysis of bacterial mutants and in vitro reconstitution of individual reactions [PMID 9442890, 12242396, 14617630].

Reactions in order:
1. uroporphyrinogen-III + 4 H+ => coproporphyrinogen III + 4 CO2 (EC 4.1.1.37; UROGENDECARBOX-RXN)
   enzyme: uroporphyrinogen decarboxylase, encoded by SSPON.03G0011060-1A, SSPON.01G0009180-2D, SSPON.03G0011060-2B, SSPON.03G0011060-4D, SSPON.01G0009180-1A
2. coproporphyrinogen III + dioxygen + 2 H+ => protoporphyrinogen IX + 2 CO2 + 2 H2O (EC 1.3.3.3; RXN0-1461)
   enzyme: coproporphyrinogen III oxidase, encoded by SSPON.05G0031020-1C, SSPON.05G0031020-1P, SSPON.05G0031020-2D, SSPON.06G0009160-1A, SSPON.06G0009160-1P, SSPON.06G0009160-2D
3. protoporphyrinogen IX + 3 dioxygen => protoporphyrin IX + 3 hydrogen peroxide (EC 1.3.3.4; PROTOPORGENOXI-RXN)
   enzyme: protoporphyrinogen oxidase, encoded by SSPON.03G0015930-1A, SSPON.05G0008130-1A, SSPON.05G0008130-2B, SSPON.03G0034570-1B, SSPON.05G0008130-3C, SSPON.05G0008130-4D, SSPON.03G0034570-2C, SSPON.03G0034570-3D
4. ATP + protoporphyrin IX + Mg2+ + H2O => 3 H+ + Mg-protoporphyrin + phosphate + ADP (EC 6.6.1.1; RXN1F-20)
   enzyme: magnesium chelatase, encoded by SSPON.05G0001100-1A, SSPON.05G0001100-2P, SSPON.01G0047530-1P, SSPON.01G0047530-2D, SSPON.07G0019210-1A, SSPON.01G0047530-1B, SSPON.01G0047540-1B, SSPON.05G0001100-2D, SSPON.05G0001100-3P, SSPON.07G0019210-2B, SSPON.07G0019210-3C, SSPON.07G0019210-4D
5. S-adenosyl-L-methionine + Mg-protoporphyrin => S-adenosyl-L-homocysteine + magnesium-protoporphyrin IX 13-monomethyl ester (EC 2.1.1.11; RXN-MG-PROTOPORPHYRIN-METHYLESTER-SYN)
   no enzyme is linked to this step in the database
6. magnesium-protoporphyrin IX 13-monomethyl ester + dioxygen + NADPH + H+ => 131-hydroxy-magnesium-protoporphyrin IX 13-monomethyl ester + NADP+ + H2O (EC 1.14.13.81; RXN-5282)
   enzyme: magnesium-protoporphyrin-IX 13-monomethyl ester,NADPH:oxygen monooxygenase, encoded by SSPON.03G0016540-1A, SSPON.03G0016540-1T, SSPON.03G0016540-2T, SSPON.01G0038080-1P, SSPON.01G0038080-2D, SSPON.01G0038080-1B, SSPON.03G0016540-2C, SSPON.03G0016540-3D
7. 131-hydroxy-magnesium-protoporphyrin IX 13-monomethyl ester + NADPH + H+ + dioxygen => 131-oxo-magnesium-protoporphyrin IX 13-monomethyl ester + NADP+ + 2 H2O (EC 1.14.13.81; RXN-5283)
   enzyme: 131-hydroxy-magnesium-protoporphyrin IX 13-monomethyl ester 13-dehydrogenase, encoded by SSPON.03G0016540-1A, SSPON.03G0016540-1T, SSPON.03G0016540-2T, SSPON.01G0038080-1P, SSPON.01G0038080-2D, SSPON.01G0038080-1B, SSPON.03G0016540-2C, SSPON.03G0016540-3D
8. 131-oxo-magnesium-protoporphyrin IX 13-monomethyl ester + dioxygen + NADPH => 3,8-divinyl protochlorophyllide a + NADP+ + 2 H2O (EC 1.14.13.81; RXN-5284)
   enzyme: 131-oxo-magnesium-protoporphyrin IX 13-monomethyl ester dehydrogenase, encoded by SSPON.03G0016540-1A, SSPON.03G0016540-1T, SSPON.03G0016540-2T, SSPON.01G0038080-1P, SSPON.01G0038080-2D, SSPON.01G0038080-1B, SSPON.03G0016540-2C, SSPON.03G0016540-3D
9. 3,8-divinyl protochlorophyllide a + NADPH + H+ + hν => NADP+ + 3,8-divinyl chlorophyllide a (EC 1.3.1.33; RXN-5285)
   no enzyme is linked to this step in the database

Genes (39): SSPON.03G0011060-1A, SSPON.01G0009180-2D, SSPON.03G0011060-2B, SSPON.03G0011060-4D, SSPON.01G0009180-1A, SSPON.05G0031020-1C, SSPON.05G0031020-1P, SSPON.05G0031020-2D, SSPON.06G0009160-1A, SSPON.06G0009160-1P, SSPON.06G0009160-2D, SSPON.03G0015930-1A, SSPON.05G0008130-1A, SSPON.05G0008130-2B, SSPON.03G0034570-1B, SSPON.05G0008130-3C, SSPON.05G0008130-4D, SSPON.03G0034570-2C, SSPON.03G0034570-3D, SSPON.05G0001100-1A, SSPON.05G0001100-2P, SSPON.01G0047530-1P, SSPON.01G0047530-2D, SSPON.07G0019210-1A, SSPON.01G0047530-1B, SSPON.01G0047540-1B, SSPON.05G0001100-2D, SSPON.05G0001100-3P, SSPON.07G0019210-2B, SSPON.07G0019210-3C, SSPON.07G0019210-4D, SSPON.03G0016540-1A, SSPON.03G0016540-1T, SSPON.03G0016540-2T, SSPON.01G0038080-1P, SSPON.01G0038080-2D, SSPON.01G0038080-1B, SSPON.03G0016540-2C, SSPON.03G0016540-3D
